Organism: Spirodela polyrhiza
Source: MapMan bin assignment (MapMan store resource 545)

Genes assigned to this bin (1):
- yp_004769631.1

MapMan bin: Photosynthesis > photophosphorylation > photosystem I > assembly and maintenance > assembly factor (YCF3)
Identifier: 1.1.4.3.3
Parent bin: Photosynthesis > photophosphorylation > photosystem I > assembly and maintenance
